Organism: Erigeron canadensis
Source: MapMan bin assignment (PLAZA 5.0)

Genes assigned to this bin (1):
- ECA240G1628

MapMan bin: Cytoskeleton organisation > microtubular network > microtubule Tubulin heterodimer formation > gamma-Tubulin Ring Complex (gamma-TuRC) > component GCP5
Identifier: 20.1.2.1.5
Parent bin: Cytoskeleton organisation > microtubular network > microtubule Tubulin heterodimer formation > gamma-Tubulin Ring Complex (gamma-TuRC)
